# ANXA1
Organism: Callithrix jacchus

Ligands in cell-cell communication lists:
- CEMIP: listed by ConnectomeDB2025; inferred from the human pair; PMID 33473125